One subsystem of AGORA2 Eggerthella lenta AB8n2, a genome-scale metabolic model of Eggerthella lenta AB8n2, version 2.01: 25 reactions and 30 genes.

- (R)-2,3-Dihydroxy-3-methylpentanoate + NADP+ <-> (R)-3-Hydroxy-3-methyl-2-oxopentanoate + H+ + NADPH in the cytosol. (R)-2,3-Dihydroxy-3-methylpentanoate:NADP+ oxidoreductase (EC 1.1.1.86), encoded by (Eggerthella_lenta_AB8n2.CDS.2907 or Eggerthella_lenta_AB8n2.CDS.2907_CDS) or (Eggerthella_lenta_AB8n2.CDS.2907 or Eggerthella_lenta_AB8n2.CDS.2907_CDS).
- (S)-2-Aceto-2-hydroxybutanoate <-> (R)-3-Hydroxy-3-methyl-2-oxopentanoate in the cytosol. (S)-2-Aceto-2-hydroxybutanoate isomerase (EC 1.1.1.86, 5.4.99.3), encoded by (Eggerthella_lenta_AB8n2.CDS.2907_CDS or Eggerthella_lenta_AB8n2.CDS.2907) or (Eggerthella_lenta_AB8n2.CDS.2907 or Eggerthella_lenta_AB8n2.CDS.2907_CDS).
- 2 isobutyryl-CoA(4-) + O2 -> 2 2-Methylprop-2-enoyl-CoA + 2 H2O in the cytosol. acyl-CoA dehydrogenase (Isobutiryl-CoA) (EC 1.3.8.1), encoded by Eggerthella_lenta_AB8n2.CDS.2528 or Eggerthella_lenta_AB8n2.CDS.2506 or Eggerthella_lenta_AB8n2.CDS.2528_CDS or Eggerthella_lenta_AB8n2.CDS.2506_CDS.
- L-leucine <-> (3R)-beta-Leucine in the cytosol. (2S)-alpha-Leucine 2,3-aminomutase, encoded by Eggerthella_lenta_AB8n2.CDS.1226_CDS or Eggerthella_lenta_AB8n2.CDS.1226.
- (R)-2,3-Dihydroxy-3-methylbutanoate -> 3-methyl-2-oxobutanoate + H2O in the cytosol. dihydroxy-acid dehydratase (2,3-dihydroxy-3-methylbutanoate) (EC 4.2.1.9), encoded by Eggerthella_lenta_AB8n2.CDS.2904 or Eggerthella_lenta_AB8n2.CDS.2904_CDS.
- 3-Carboxy-3-hydroxy-4-methylpentanoate + CoA + H+ <-> 3-methyl-2-oxobutanoate + Acetyl-CoA + H2O in the cytosol. 3-methyl-2-oxobutanoate synthase (EC 2.3.3.13, 4.1.3.12), encoded by Eggerthella_lenta_AB8n2.CDS.2536 or Eggerthella_lenta_AB8n2.CDS.2536_CDS.
- 2-Oxoglutarate + L-valine <-> 3-methyl-2-oxobutanoate + L-glutamate in the cytosol. Valine Transaminase (EC 2.6.1.42, 2.6.1.6), encoded by Eggerthella_lenta_AB8n2.CDS.2989 or Eggerthella_lenta_AB8n2.CDS.2989_CDS.
- 2-Oxoglutarate + L-isoleucine <-> 3-methyl-2-oxopentanoate + L-glutamate in the cytosol. Isoleucine Transaminase (EC 2.6.1.42), encoded by Eggerthella_lenta_AB8n2.CDS.2989 or Eggerthella_lenta_AB8n2.CDS.2989_CDS.
- 3-methyl-2-oxopentanoate + CoA + NAD+ -> 2-methylbutanoyl-CoA(4-) + CO2 + NADH in the cytosol. 2-oxoisovalerate dehydrogenase (acylating; 3-methyl-2-oxopentanoate) (EC 1.2.1.25), no gene assigned.
- 2 2-methylbutanoyl-CoA(4-) + O2 -> 2 2-methylcrotonoyl-CoA(4-) + 2 H2O in the cytosol. (S)-2-methylbutanoyl-CoA:oxygen 2,3-oxidoreductase (EC 1.3.8.1), encoded by Eggerthella_lenta_AB8n2.CDS.2528 or Eggerthella_lenta_AB8n2.CDS.2506_CDS or Eggerthella_lenta_AB8n2.CDS.2506 or Eggerthella_lenta_AB8n2.CDS.2528_CDS.
- 2-Oxoglutarate + L-leucine <-> 4-methyl-2-oxopentanoate + L-glutamate in the cytosol. Leucine Transaminase (EC 2.6.1.42, 2.6.1.6, 2.6.1.67), encoded by Eggerthella_lenta_AB8n2.CDS.2989 or Eggerthella_lenta_AB8n2.CDS.2989_CDS.
- 4-methyl-2-oxopentanoate + CoA + NAD+ <-> CO2 + Isovaleryl-CoA + NADH in the cytosol. 2-oxoisovalerate dehydrogenase (acylating; 4-methyl-2-oxopentaoate) (EC 1.2.1.25), no gene assigned.
- (R)-2,3-Dihydroxy-3-methylpentanoate -> 3-methyl-2-oxopentanoate + H2O in the cytosol. Dihydroxy-acid dehydratase (2,3-dihydroxy-3-methylpentanoate) (EC 4.2.1.9), encoded by Eggerthella_lenta_AB8n2.CDS.2904_CDS or Eggerthella_lenta_AB8n2.CDS.2904.
- D-erythro-3-Methylmalate + NAD+ -> 2-Oxobutanoate + CO2 + NADH in the cytosol. (2R,3S)-3-methylmalate:NAD+ oxidoreductase, encoded by Eggerthella_lenta_AB8n2.CDS.2942_CDS or Eggerthella_lenta_AB8n2.CDS.2942.
- 2-Oxobutanoate + Hydroxy ethyl Thiamin diphosphate <-> (S)-2-Aceto-2-hydroxybutanoate + Thiamine diphosphate in the cytosol. (S)-2-Aceto-2-hydroxybutanoate pyruvate-lyase (carboxylating) (EC 2.2.1.6), encoded by (Eggerthella_lenta_AB8n2.CDS.2905_CDS or Eggerthella_lenta_AB8n2.CDS.2905) and (Eggerthella_lenta_AB8n2.CDS.2906 or Eggerthella_lenta_AB8n2.CDS.2906_CDS).
- H+ + Pyruvate + Thiamine diphosphate -> CO2 + Hydroxy ethyl Thiamin diphosphate in the cytosol. pyruvatethiamin diphosphate acetaldehydetransferase (EC 2.2.1.6), encoded by (Eggerthella_lenta_AB8n2.CDS.2906 or Eggerthella_lenta_AB8n2.CDS.2906_CDS) and (Eggerthella_lenta_AB8n2.CDS.2905_CDS or Eggerthella_lenta_AB8n2.CDS.2905).
- (S)-2-Acetolactate + Thiamine diphosphate <-> Hydroxy ethyl Thiamin diphosphate + Pyruvate in the cytosol. 2-Acetolactate pyruvate-lyase (carboxylating) (EC 2.2.1.6), encoded by (Eggerthella_lenta_AB8n2.CDS.2905_CDS or Eggerthella_lenta_AB8n2.CDS.2905) and (Eggerthella_lenta_AB8n2.CDS.2906 or Eggerthella_lenta_AB8n2.CDS.2906_CDS).
- 3-Carboxy-2-hydroxy-4-methylpentanoate + NAD+ <-> 3-Carboxy-4-methyl-2-oxopentanoate + H+ + NADH in the cytosol. 3-isopropylmalate dehydrogenase (EC 1.1.1.85), encoded by (Eggerthella_lenta_AB8n2.CDS.2942 or Eggerthella_lenta_AB8n2.CDS.2942_CDS) or (Eggerthella_lenta_AB8n2.CDS.2942 or Eggerthella_lenta_AB8n2.CDS.2942_CDS).
- 3-Carboxy-4-methyl-2-oxopentanoate + H+ -> 4-methyl-2-oxopentanoate + CO2 in the cytosol. 2-Oxo-4-methyl-3-carboxypentanoate decarboxylation (EC 1.1.1.85), encoded by Eggerthella_lenta_AB8n2.CDS.2942 or Eggerthella_lenta_AB8n2.CDS.2942_CDS.
- 3-Carboxy-2-hydroxy-4-methylpentanoate <-> 2-Isopropylmaleate + H2O in the cytosol. 3-isopropylmalate dehydratase (EC 4.2.1.33), encoded by (Eggerthella_lenta_AB8n2.CDS.2941 or Eggerthella_lenta_AB8n2.CDS.2941_CDS) or (Eggerthella_lenta_AB8n2.CDS.2940 or Eggerthella_lenta_AB8n2.CDS.2940_CDS) or ((Eggerthella_lenta_AB8n2.CDS.2940 or Eggerthella_lenta_AB8n2.CDS.2940_CDS) and (Eggerthella_lenta_AB8n2.CDS.2941_CDS or Eggerthella_lenta_AB8n2.CDS.2941)).
- 2-Isopropylmaleate + H2O <-> 3-Carboxy-3-hydroxy-4-methylpentanoate in the cytosol. 2-isopropylmalate hydratase (EC 4.2.1.33), encoded by (Eggerthella_lenta_AB8n2.CDS.2941_CDS or Eggerthella_lenta_AB8n2.CDS.2941) or (Eggerthella_lenta_AB8n2.CDS.2940_CDS or Eggerthella_lenta_AB8n2.CDS.2940) or ((Eggerthella_lenta_AB8n2.CDS.2941 or Eggerthella_lenta_AB8n2.CDS.2941_CDS) and (Eggerthella_lenta_AB8n2.CDS.2940_CDS or Eggerthella_lenta_AB8n2.CDS.2940)).
- (R)-2,3-Dihydroxy-3-methylbutanoate + NADP+ <-> (S)-2-Acetolactate + H+ + NADPH in the cytosol. ketol-acid reductoisomerase (2,3-dihydroxy-3-methylbutanoate) (EC 1.1.1.86), encoded by (Eggerthella_lenta_AB8n2.CDS.2907 or Eggerthella_lenta_AB8n2.CDS.2907_CDS) or (Eggerthella_lenta_AB8n2.CDS.2907_CDS or Eggerthella_lenta_AB8n2.CDS.2907).
- (S)-2-Acetolactate <-> 2-Oxo-3-hydroxyisovalerate in the cytosol. (S)-2-Acetolactate isomerase (EC 5.4.99.3, 1.1.1.86), encoded by Eggerthella_lenta_AB8n2.CDS.2907 or Eggerthella_lenta_AB8n2.CDS.2907_CDS.
- (R)-2,3-Dihydroxy-3-methylbutanoate + NADP+ <-> 2-Oxo-3-hydroxyisovalerate + H+ + NADPH in the cytosol. ketol-acid reductoisomerase (2,3-dihydroxy-3-methylbutanoate) (EC 1.1.1.86), encoded by (Eggerthella_lenta_AB8n2.CDS.2907_CDS or Eggerthella_lenta_AB8n2.CDS.2907) or (Eggerthella_lenta_AB8n2.CDS.2907 or Eggerthella_lenta_AB8n2.CDS.2907_CDS).
- L-erythro-3-Methylmalyl-CoA <-> H2O + H+ + Mesaconyl-CoA in the cytosol. (2R,3S)-2-methylmalyl-CoA hydro-lyase (2-methylfumaryl-CoA-forming), encoded by Eggerthella_lenta_AB8n2.CDS.2521 or Eggerthella_lenta_AB8n2.CDS.2493_CDS or Eggerthella_lenta_AB8n2.CDS.1124 or Eggerthella_lenta_AB8n2.CDS.2521_CDS or Eggerthella_lenta_AB8n2.CDS.1124_CDS or Eggerthella_lenta_AB8n2.CDS.2493.

Subsystem: Valine, leucine, and isoleucine metabolism